# Glycolysis / Gluconeogenesis - Colobus angolensis palliatus (Angola colobus)
KEGG pathway cang00010
Organism: Colobus angolensis palliatus (Angola colobus) (Eukaryotes > Animals > Mammals > Primates)
Genes are placed on KEGG's reference pathway by orthology. The organism may not use every step.
Class: Metabolism > Carbohydrate metabolism

Glycolysis is the process of converting glucose into pyruvate and generating small amounts of ATP (energy) and NADH (reducing power). It is a central pathway that produces important precursor metabolites: six-carbon compounds of glucose-6P and fructose-6P and three-carbon compounds of glycerone-P, glyceraldehyde-3P, glycerate-3P, phosphoenolpyruvate, and pyruvate. Acetyl-CoA, another important precursor metabolite, is produced by oxidative decarboxylation of pyruvate. When the enzyme genes of this pathway are examined in completely sequenced genomes, the reaction steps of three-carbon compounds from glycerone-P to pyruvate form a conserved core module, which is found in almost all organisms and which sometimes contains operon structures in bacterial genomes. Gluconeogenesis is a synthesis pathway of glucose from noncarbohydrate precursors. It is essentially a reversal of glycolysis with minor variations of alternative paths.

## Glycolysis (Embden-Meyerhof pathway), glucose => pyruvate (module M00001, complete in this genome)
Step 1: alpha-D-Glucose => alpha-D-Glucose 6-phosphate. ATP + alpha-D-Glucose <=> ADP + alpha-D-Glucose 6-phosphate (R01786, EC 2.7.1.1, 2.7.1.2). Catalysed by hexokinase: HKDC1 (105501274), HK1 (105501286), HK2 (105514615), HK3 (105515118); glucokinase: GCK (105515056). Alternatively: alpha-D-Glucose + ADP <=> alpha-D-Glucose 6-phosphate + AMP (R09085, EC 2.7.1.147). Catalysed by ADP-dependent glucokinase: ADPGK (105505191).
Step 2: alpha-D-Glucose 6-phosphate <=> D-Fructose 6-phosphate (R13199, EC 5.3.1.9). Catalysed by glucose-6-phosphate isomerase: 105502640, GPI (105515666).
Step 3: D-Fructose 6-phosphate => D-Fructose 1,6-bisphosphate. ATP + D-Fructose 6-phosphate <=> ADP + D-Fructose 1,6-bisphosphate (R00756, EC 2.7.1.11). Catalysed by 6-phosphofructokinase 1: PFKM (105507667), PFKL (105520412), PFKP (105521713).
Step 4: D-Fructose 1,6-bisphosphate <=> Glycerone phosphate + D-Glyceraldehyde 3-phosphate (R01068, EC 4.1.2.13). Catalysed by fructose-bisphosphate aldolase, class I: ALDOA (105505637), ALDOC (105510832), 105516111, ALDOB (105518147).
Step 5: Glycerone phosphate <=> D-Glyceraldehyde 3-phosphate. D-Glyceraldehyde 3-phosphate <=> Glycerone phosphate (R01015, EC 5.3.1.1). Catalysed by triosephosphate isomerase (TIM): 105510011, TPI1 (105519042), 105521814.
Step 6: D-Glyceraldehyde 3-phosphate <=> 3-Phospho-D-glyceroyl phosphate. D-Glyceraldehyde 3-phosphate + Orthophosphate + NAD+ <=> 3-Phospho-D-glyceroyl phosphate + NADH + H+ (R01061, EC 1.2.1.12). Catalysed by glyceraldehyde 3-phosphate dehydrogenase (phosphorylating): 105506854, GAPDH (105518746), 105521917; glyceraldehyde-3-phosphate dehydrogenase (phosphorylating), spermatogenic: GAPDHS (105516077).
Step 7: 3-Phospho-D-glyceroyl phosphate <=> 3-Phospho-D-glycerate. ATP + 3-Phospho-D-glycerate <=> ADP + 3-Phospho-D-glyceroyl phosphate (R01512, EC 2.7.2.3). Catalysed by phosphoglycerate kinase: PGK1 (105515621), 105524376, PGK2 (105524842).
Step 8: 3-Phospho-D-glycerate <=> 2-Phospho-D-glycerate. 2-Phospho-D-glycerate <=> 3-Phospho-D-glycerate (R01518, EC 5.4.2.11). Catalysed by 2,3-bisphosphoglycerate-dependent phosphoglycerate mutase: 105506124, 105513538, PGAM2 (105515050), PGAM1 (105518275), 105519051; bisphosphoglycerate/phosphoglycerate mutase: BPGM (105511140).
Step 9: 2-Phospho-D-glycerate <=> Phosphoenolpyruvate. 2-Phospho-D-glycerate <=> Phosphoenolpyruvate + H2O (R00658, EC 4.2.1.11). Catalysed by enolase 1/2/3: ENO1 (105509141), 105513485, ENO2 (105519063), ENO3 (105523670); enolase 4: ENO4 (105501771).
Step 10: Phosphoenolpyruvate => Pyruvate. ATP + Pyruvate <=> ADP + Phosphoenolpyruvate (R00200, EC 2.7.1.40). Catalysed by pyruvate kinase: PKM (105520216), 105522194; pyruvate kinase isozymes R/L: PKLR (105502037).

## Gluconeogenesis, oxaloacetate => fructose-6P (module M00003, complete in this genome)
Step 1: Oxaloacetate => Phosphoenolpyruvate. GTP + Oxaloacetate <=> GDP + Phosphoenolpyruvate + CO2 (R00431, EC 4.1.1.32). Catalysed by phosphoenolpyruvate carboxykinase (GTP): PCK2 (105503742), PCK1 (105507958). Alternatively: ITP + Oxaloacetate <=> IDP + Phosphoenolpyruvate + CO2 (R00726, EC 4.1.1.32). Catalysed by phosphoenolpyruvate carboxykinase (GTP): PCK2, PCK1.
Step 2: Phosphoenolpyruvate <=> 2-Phospho-D-glycerate. Reaction R00658 (ENO1, 105513485, ENO2, ENO3, ENO4), as in step 9 of module M00001.
Step 3: 2-Phospho-D-glycerate <=> 3-Phospho-D-glycerate. Reaction R01518 (105506124, 105513538, PGAM2, PGAM1, 105519051, BPGM), as in step 8 of module M00001.
Step 4: 3-Phospho-D-glycerate <=> 3-Phospho-D-glyceroyl phosphate. Reaction R01512 (PGK1, 105524376, PGK2), as in step 7 of module M00001.
Step 5: 3-Phospho-D-glyceroyl phosphate <=> D-Glyceraldehyde 3-phosphate. Reaction R01061 (105506854, GAPDH, 105521917, GAPDHS), as in step 6 of module M00001.
Step 6: D-Glyceraldehyde 3-phosphate <=> Glycerone phosphate. Reaction R01015 (105510011, TPI1, 105521814), as in step 5 of module M00001.
Step 7: Glycerone phosphate + D-Glyceraldehyde 3-phosphate <=> D-Fructose 1,6-bisphosphate. Reaction R01068 (ALDOA, ALDOC, 105516111, ALDOB), as in step 4 of module M00001.
Step 8: D-Fructose 1,6-bisphosphate => D-Fructose 6-phosphate. D-Fructose 1,6-bisphosphate + H2O <=> D-Fructose 6-phosphate + Orthophosphate (R00762, EC 3.1.3.11). Catalysed by fructose-1,6-bisphosphatase I: FBP2 (105501524), FBP1 (105501555).

## Pyruvate oxidation, pyruvate => acetyl-CoA (module M00307, complete in this genome)
Step 1: Pyruvate + Thiamin diphosphate => 2-(alpha-Hydroxyethyl)thiamine diphosphate. Pyruvate + Thiamin diphosphate <=> 2-(alpha-Hydroxyethyl)thiamine diphosphate + CO2 (R00014, EC 1.2.4.1). Catalysed by pyruvate dehydrogenase E1 component subunit alpha: 105500603, PDHA2 (105505171), PDHA1 (105510426); pyruvate dehydrogenase E1 component subunit beta: PDHB (105515408).
Step 2: 2-(alpha-Hydroxyethyl)thiamine diphosphate + Enzyme N6-(lipoyl)lysine <=> [Dihydrolipoyllysine-residue acetyltransferase] S-acetyldihydrolipoyllysine + Thiamin diphosphate (R03270, EC 1.2.4.1). Catalysed by pyruvate dehydrogenase E1 component subunit alpha: 105500603, PDHA2, PDHA1; pyruvate dehydrogenase E1 component subunit beta: PDHB.
Step 3: [Dihydrolipoyllysine-residue acetyltransferase] S-acetyldihydrolipoyllysine <=> Acetyl-CoA + Enzyme N6-(dihydrolipoyl)lysine. Acetyl-CoA + Enzyme N6-(dihydrolipoyl)lysine <=> CoA + [Dihydrolipoyllysine-residue acetyltransferase] S-acetyldihydrolipoyllysine (R02569, EC 2.3.1.12). Catalysed by pyruvate dehydrogenase E2 component (dihydrolipoyllysine-residue acetyltransferase): DLAT (105501196), 105519040.
  Alternative to steps 1-3: Pyruvate => Acetyl-CoA. Pyruvate + CoA + NAD+ <=> Acetyl-CoA + CO2 + NADH + H+ (R00209, EC 1.2.1.104). Catalysed by pyruvate dehydrogenase E1 component subunit alpha: 105500603, PDHA2, PDHA1; pyruvate dehydrogenase E1 component subunit beta: PDHB; dihydrolipoyl dehydrogenase: DLD (105516116); pyruvate dehydrogenase E2 component (dihydrolipoyllysine-residue acetyltransferase): DLAT, 105519040.
Step 4: Enzyme N6-(dihydrolipoyl)lysine <=> Enzyme N6-(lipoyl)lysine. Enzyme N6-(dihydrolipoyl)lysine + NAD+ <=> Enzyme N6-(lipoyl)lysine + NADH + H+ (R07618, EC 1.8.1.4). Catalysed by dihydrolipoyl dehydrogenase: DLD.

## Further reactions
  alpha-D-Glucose <=> beta-D-Glucose (R01602, EC 5.1.3.3). Catalysed by aldose 1-epimerase: GALM (105507456).
  beta-D-Glucose => beta-D-Glucose 6-phosphate. ATP + beta-D-Glucose <=> ADP + beta-D-Glucose 6-phosphate (R01600, EC 2.7.1.1, 2.7.1.2). Catalysed by hexokinase: HKDC1, HK1, HK2, HK3; glucokinase: GCK.
  beta-D-Glucose <=> beta-D-Glucose 6-phosphate. beta-D-Glucose + ADP <=> beta-D-Glucose 6-phosphate + AMP (R09086, EC 2.7.1.147). Catalysed by ADP-dependent glucokinase: ADPGK.
  alpha-D-Glucose 6-phosphate => alpha-D-Glucose. alpha-D-Glucose 6-phosphate + H2O <=> alpha-D-Glucose + Orthophosphate (R01788, EC 3.1.3.9). Catalysed by glucose-6-phosphatase: G6PC1 (105502979), G6PC3 (105510359), G6PC2 (105525061).
  alpha-D-Glucose 6-phosphate <=> beta-D-Glucose 6-phosphate (R02739, EC 5.3.1.9). Catalysed by glucose-6-phosphate isomerase: 105502640, GPI.
  alpha-D-Glucose 6-phosphate <=> beta-D-Fructose 6-phosphate (R02740, EC 5.3.1.9). Catalysed by glucose-6-phosphate isomerase: 105502640, GPI.
  3-Phospho-D-glyceroyl phosphate <=> 2,3-Bisphospho-D-glycerate (R01662, EC 5.4.2.4). Catalysed by bisphosphoglycerate/phosphoglycerate mutase: BPGM.
  2,3-Bisphospho-D-glycerate <=> 3-Phospho-D-glycerate. 2,3-Bisphospho-D-glycerate + Protein histidine <=> 3-Phospho-D-glycerate + Protein N(tau)-phospho-L-histidine (R01516, EC 5.4.2.11). Catalysed by bisphosphoglycerate/phosphoglycerate mutase: BPGM.
  2,3-Bisphospho-D-glycerate => 2-Phospho-D-glycerate. 2,3-Bisphospho-D-glycerate + H2O <=> 2-Phospho-D-glycerate + Orthophosphate (R09532, EC 3.1.3.80). Catalysed by multiple inositol-polyphosphate phosphatase / 2,3-bisphosphoglycerate 3-phosphatase: MINPP1 (105509516).
  Acetate => Acetyl-CoA. ATP + Acetate + CoA <=> AMP + Diphosphate + Acetyl-CoA (R00235, EC 6.2.1.1). Catalysed by acetyl-CoA synthetase: ACSS2 (105502564), ACSS1 (105519010).
  Acetaldehyde <=> Acetate. Acetaldehyde + NAD+ + H2O <=> Acetate + NADH + H+ (R00710, EC 1.2.1.3). Catalysed by aldehyde dehydrogenase (NAD+): ALDH2 (105507919), ALDH1B1 (105509929), ALDH3A2 (105523481); aldehyde dehydrogenase family 9 member A1: ALDH9A1 (105505518); aldehyde dehydrogenase family 7 member A1: ALDH7A1 (105511908), 105519793.
  Acetaldehyde <=> Acetate. Acetaldehyde + NADP+ + H2O <=> Acetate + NADPH + H+ (R00711, EC 1.2.1.5). Catalysed by aldehyde dehydrogenase (NAD(P)+): ALDH3B1 (105512075), ALDH3B2 (105512076), ALDH3A1 (105523483).
  (S)-Lactate <=> Pyruvate. (S)-Lactate + NAD+ <=> Pyruvate + NADH + H+ (R00703, EC 1.1.1.27). Catalysed by L-lactate dehydrogenase: 105501671, 105507160, LDHA (105508586), 105508587, LDHAL6A (105508588), LDHAL6B (105510609), LDHB (105521058), 105526359.
  Ethanol <=> Acetaldehyde. Ethanol + NADP+ <=> Acetaldehyde + NADPH + H+ (R00746, EC 1.1.1.2). Catalysed by alcohol dehydrogenase (NADP+): AKR1A1 (105514843).
  Ethanol <=> Acetaldehyde. Ethanol + NAD+ <=> Acetaldehyde + NADH + H+ (R00754, EC 1.1.1.1). Catalysed by S-(hydroxymethyl)glutathione dehydrogenase / alcohol dehydrogenase: ADH5 (105505237); alcohol dehydrogenase 1/7: 105505245, 105512658, 105512659, ADH7 (105512699); alcohol dehydrogenase 4: ADH4 (105505238).
  D-Glucose 1-phosphate <=> alpha-D-Glucose 6-phosphate (R00959, EC 5.4.2.2). Catalysed by phosphoglucomutase: PGM1 (105510893), 105511727, 105511741; phosphoglucomutase / phosphopentomutase: PGM2 (105516793).

## Modules complete in this genome
  Glycolysis, core module involving three-carbon compounds (M00002)
  Gluconeogenesis, oxaloacetate => fructose-6P (M00003)
  Glycolysis (Embden-Meyerhof pathway), glucose => pyruvate (M00001)
  Pyruvate oxidation, pyruvate => acetyl-CoA (M00307)
